Organism: Fulvivirga lutea S481, genome GCF_017068455.1 (Bacteroidota); 22 of 26 orthologous groups of one pathway present.

- AlaS, Alanyl-tRNA synthetase (COG0013; EC 6.1.1.7): JR347_RS13975 (WP_205721209.1, 868 aa)
  tRNA(Ala) + L-alanine + ATP = L-alanyl-tRNA(Ala) + AMP + diphosphate
- AsnS, Aspartyl/asparaginyl-tRNA synthetase (COG0017; EC 6.1.1.22): JR347_RS07530 (WP_317192621.1, 482 aa)
  tRNA(Asn) + L-asparagine + ATP = L-asparaginyl-tRNA(Asn) + AMP + diphosphate + H(+)
- ArgS, Arginyl-tRNA synthetase (COG0018; EC 6.1.1.19): JR347_RS09425 (WP_205720352.1, 597 aa)
  tRNA(Arg) + L-arginine + ATP = L-arginyl-tRNA(Arg) + AMP + diphosphate
- AspS, Aspartyl-tRNA synthetase (COG0173; EC 6.1.1.12): JR347_RS07810 (WP_205723493.1, 584 aa)
  tRNA(Asp) + L-aspartate + ATP = L-aspartyl-tRNA(Asp) + AMP + diphosphate
- CysS, Cysteinyl-tRNA synthetase (COG0215; EC 6.1.1.16): JR347_RS15120 (WP_205721425.1, 499 aa)
  tRNA(Cys) + L-cysteine + ATP = L-cysteinyl-tRNA(Cys) + AMP + diphosphate
- GatA, Asp-tRNAAsn/Glu-tRNAGln amidotransferase A subunit or related amidase (COG0154; EC 6.3.5.7): JR347_RS18240 (WP_205722004.1, 475 aa)
  L-glutamyl-tRNA(Gln) + L-glutamine + ATP + H2O = L-glutaminyl-tRNA(Gln) + L-glutamate + ADP + phosphate + H(+)
- GatB, Asp-tRNAAsn/Glu-tRNAGln amidotransferase B subunit (COG0064): JR347_RS13970 (WP_205721208.1, 484 aa)
- GatC, Asp-tRNAAsn/Glu-tRNAGln amidotransferase C subunit (COG0721): JR347_RS01150 (WP_205722233.1, 95 aa)
- GRS1, Glycyl-tRNA synthetase (COG0423; EC 6.1.1.14): JR347_RS04650 (WP_205722885.1, 514 aa)
  tRNA(Gly) + glycine + ATP = glycyl-tRNA(Gly) + AMP + diphosphate
- HisS, Histidyl-tRNA synthetase (COG0124; EC 6.1.1.21): JR347_RS10355 (WP_235689636.1, 552 aa)
  tRNA(His) + L-histidine + ATP = L-histidyl-tRNA(His) + AMP + diphosphate + H(+)
- IleS, Isoleucyl-tRNA synthetase (COG0060; EC 6.1.1.5): JR347_RS04670 (WP_205722888.1, 1116 aa)
  tRNA(Ile) + L-isoleucine + ATP = L-isoleucyl-tRNA(Ile) + AMP + diphosphate
- LeuS, Leucyl-tRNA synthetase (COG0495; EC 6.1.1.4): JR347_RS16360 (WP_205721658.1, 972 aa)
  tRNA(Leu) + L-leucine + ATP = L-leucyl-tRNA(Leu) + AMP + diphosphate
- LysU, Lysyl-tRNA synthetase (class II) (COG1190; EC 6.1.1.6): JR347_RS01260 (WP_205722255.1, 575 aa)
  tRNA(Lys) + L-lysine + ATP = L-lysyl-tRNA(Lys) + AMP + diphosphate
- MetG, Methionyl-tRNA synthetase (COG0143; EC 6.1.1.10): JR347_RS15405 (WP_205721478.1, 683 aa)
  tRNA(Met) + L-methionine + ATP = L-methionyl-tRNA(Met) + AMP + diphosphate
- PheS, Phenylalanyl-tRNA synthetase alpha subunit (COG0016; EC 6.1.1.20): JR347_RS04755 (WP_205722904.1, 340 aa)
  tRNA(Phe) + L-phenylalanine + ATP = L-phenylalanyl-tRNA(Phe) + AMP + diphosphate + H(+)
- PheT, Phenylalanyl-tRNA synthetase beta subunit (COG0072; EC 6.1.1.20): JR347_RS17730 (WP_205721909.1, 805 aa)
  tRNA(Phe) + L-phenylalanine + ATP = L-phenylalanyl-tRNA(Phe) + AMP + diphosphate + H(+)
- ProS, Prolyl-tRNA synthetase (COG0442; EC 6.1.1.15): JR347_RS18145 (WP_205721986.1, 492 aa)
  tRNA(Pro) + L-proline + ATP = L-prolyl-tRNA(Pro) + AMP + diphosphate
- SerS, Seryl-tRNA synthetase (COG0172; EC 6.1.1.11): JR347_RS00195 (WP_205722054.1, 424 aa)
  (1) tRNA(Ser) + L-serine + ATP = L-seryl-tRNA(Ser) + AMP + diphosphate + H(+). (2) tRNA(Sec) + L-serine + ATP = L-seryl-tRNA(Sec) + AMP + diphosphate + H(+)
- TrpS, Tryptophanyl-tRNA synthetase (COG0180; EC 6.1.1.2): JR347_RS14400 (WP_205721289.1, 322 aa)
  tRNA(Trp) + L-tryptophan + ATP = L-tryptophyl-tRNA(Trp) + AMP + diphosphate + H(+)
- TyrS, Tyrosyl-tRNA synthetase (COG0162; EC 6.1.1.1): JR347_RS12420 (WP_205720927.1, 429 aa)
  tRNA(Tyr) + L-tyrosine + ATP = L-tyrosyl-tRNA(Tyr) + AMP + diphosphate + H(+)
- ThrS, Threonyl-tRNA synthetase (COG0441; EC 6.1.1.3): JR347_RS13755 (WP_205721166.1, 644 aa)
  tRNA(Thr) + L-threonine + ATP = L-threonyl-tRNA(Thr) + AMP + diphosphate + H(+)
- ValS, Valyl-tRNA synthetase (COG0525; EC 6.1.1.9): JR347_RS08460 (WP_205723616.1, 891 aa)
  tRNA(Val) + L-valine + ATP = L-valyl-tRNA(Val) + AMP + diphosphate
Not found in this genome: GlyS (COG0751), GlyQ (COG0752), LysS (COG1384), SepRS (COG2024)

Pathway or system: Aminoacyl-tRNA synthetases.
